# Chloroalkane and chloroalkene degradation - Leadbettera azotonutricia
KEGG pathway taz00625
Organism: Leadbettera azotonutricia (Prokaryotes > Bacteria > Spirochaetota > Leadbettera)
Genes are placed on KEGG's reference pathway by orthology. The organism may not use every step.
Class: Metabolism > Xenobiotics biodegradation and metabolism

[Reactions]
* Chloroacetaldehyde => Chloroacetic acid. Chloroacetaldehyde + NAD+ + H2O <=> Chloroacetic acid + NADH + H+ (R05286, EC 1.2.1.3). Catalysed by aldehyde dehydrogenase (NAD+): TREAZ_1835.
* trans-3-Chloro-2-propene-1-ol => trans-3-Chloroallyl aldehyde. trans-3-Chloro-2-propene-1-ol + NAD+ <=> trans-3-Chloroallyl aldehyde + NADH + H+ (R05233, EC 1.1.1.1). Catalysed by acetaldehyde dehydrogenase / alcohol dehydrogenase: TREAZ_2006.
* trans-3-Chloroallyl aldehyde => trans-3-Chloroacrylic acid. trans-3-Chloroallyl aldehyde + H2O <=> trans-3-Chloroacrylic acid + 2 H+ (R05237, EC 1.2.1.3). Catalysed by aldehyde dehydrogenase (NAD+): TREAZ_1835.
* cis-3-Chloro-2-propene-1-ol => cis-3-Chloroallyl aldehyde. cis-3-Chloro-2-propene-1-ol + NAD+ <=> cis-3-Chloroallyl aldehyde + NADH + H+ (R05234, EC 1.1.1.1). Catalysed by acetaldehyde dehydrogenase / alcohol dehydrogenase: TREAZ_2006.
* cis-3-Chloroallyl aldehyde => cis-3-Chloroacrylic acid. cis-3-Chloroallyl aldehyde + H2O <=> cis-3-Chloroacrylic acid + 2 H+ (R05238, EC 1.2.1.3). Catalysed by aldehyde dehydrogenase (NAD+): TREAZ_1835.
* Acetylene => Ethylene. Acetylene + Reduced ferredoxin + 2 H+ + ATP + H2O <=> Ethylene + Oxidized ferredoxin + ADP + Orthophosphate (R05496, EC 1.18.6.1). Catalysed by nitrogenase molybdenum-iron protein alpha chain: TREAZ_1480, TREAZ_1496, nifD (TREAZ_3217); nitrogenase iron protein NifH: nifH_1 (TREAZ_1487), TREAZ_1721, TREAZ_2259, nifH_2 (TREAZ_3214); nitrogenase molybdenum-iron protein beta chain: TREAZ_1479, TREAZ_1495, TREAZ_1719, nifK (TREAZ_3218).
